Organism: Halococcus morrhuae DSM 1307. Proteins placed by automatic annotation (unreviewed entries).

Member: GTP cyclohydrolase IV (EC 3.5.4.39). Genes: mptA (C448_03139, M0MUU3)
  GTP + H2O = 7,8-dihydroneopterin 2',3'-cyclic phosphate + formate + diphosphate + H(+) [RHEA:25860]

Pathway: 5,6,7,8-tetrahydromethanopterin biosynthesis (cofactor biosynthesis) in Halococcus morrhuae DSM 1307.
